Mucilaginibacter sp. HYN0043
============================

Carbohydrate-active enzymes of this genome, by CAZy family (locus or protein name [GenBank protein]).
Taxonomy ID: 2305508
Lineage: cellular organisms; Bacteria; FCB group; Bacteroidetes/Chlorobi group; Bacteroidetes; Sphingobacteriia; Sphingobacteriales; Sphingobacteriaceae; Mucilaginibacter; unclassified Mucilaginibacter
Glycoside Hydrolases (GH) in 191 proteins; GlycosylTransferases (GT) in 90 proteins; Polysaccharide Lyases (PL) in 2 proteins; Carbohydrate Esterases (CE) in 14 proteins; Carbohydrate-Binding Modules (CBM) in 20 proteins

GH1
  HYN43_012025 [AYL95970.1]
GH2
  HYN43_000450 [AYL93856.1]
  HYN43_003675 [AYL94452.1]
  HYN43_006375 [AYL94943.1]
  HYN43_006380 [AYL94944.1]
  HYN43_006850 [AYL95032.1]
  HYN43_009620 (fragment) [AYL95534.1]
  HYN43_009630 [AYL99392.1]
  HYN43_009675 [AYL95542.1]
  HYN43_010215 (fragment) [AYL99399.1]
  HYN43_011735 [AYL95917.1]
  HYN43_016840 [AYL96866.1]
  HYN43_017415 [AYL96976.1]
  HYN43_020070 [AYL97455.1]
  HYN43_028910 [AYL99048.1]
  HYN43_028945 [AYL99053.1]
GH2+CBM32
  HYN43_000635 [AYL93889.1]
  HYN43_003515 (fragment) [AYL94424.1]
GH3
  HYN43_000640 (fragment) [AYL93890.1]
  HYN43_002225 [AYL94181.1]
  HYN43_004940 [AYL94679.1]
  HYN43_006820 [AYL95026.1]
  HYN43_006845 [AYL95031.1]
  HYN43_007225 [AYL95097.1]
  HYN43_009625 [AYL95535.1]
  HYN43_016875 (BglX) [AYL96873.1]
  HYN43_020515 [AYL99517.1]
  HYN43_021070 [AYL99525.1]
  HYN43_022295 [AYL99540.1]
  HYN43_022300 [AYL97858.1]
GH5
  HYN43_009580 [AYL95526.1]
  HYN43_009605 [AYL95531.1]
  HYN43_016955 [AYL96888.1]
  HYN43_019445 [AYL97350.1]
  HYN43_028960 [AYL99645.1]
GH5+CBM6
  HYN43_024235 [AYL98200.1]
GH8
  HYN43_016765 [AYL96852.1]
GH9
  HYN43_010510 [AYL99404.1]
  HYN43_010545 [AYL95700.1]
  HYN43_012670 [AYL96088.1]
GH10
  HYN43_007185 [AYL95091.1]
  HYN43_018160 (fragment) [AYL97114.1]
GH13
  HYN43_016650 [AYL96830.1]
  HYN43_016670 [AYL96834.1]
  HYN43_022700 [AYL97929.1]
  HYN43_024395 [AYL98228.1]
  HYN43_026450 (TreZ) [AYL98597.1]
GH13+GH77
  HYN43_026455 (TreY) [AYL98598.1]
GH15
  HYN43_009325 [AYL99387.1]
  HYN43_009785 [AYL95561.1]
GH16
  HYN43_003560 [AYL94433.1]
  HYN43_003565 [AYL94434.1]
  HYN43_014110 [AYL96359.1]
  HYN43_023995 [AYL99570.1]
GH18+CE4+GT2
  HYN43_001175 [AYL93987.1]
GH18
  HYN43_010550 [AYL95701.1]
  HYN43_021135 [AYL97641.1]
  HYN43_021140 [AYL97642.1]
GH19
  HYN43_005260 [AYL94740.1]
GH20
  HYN43_002150 [AYL99284.1]
  HYN43_002220 [AYL94180.1]
  HYN43_006660 [AYL94997.1]
  HYN43_006855 [AYL99351.1]
  HYN43_012680 [AYL96090.1]
  HYN43_024920 [AYL98328.1]
  HYN43_027070 [AYL98709.1]
GH23+CBM50
  HYN43_020150 [AYL97468.1]
GH23
  HYN43_026745 [AYL99610.1]
GH24
  HYN43_016255 [AYL96757.1]
GH25
  HYN43_015185 [AYL96560.1]
GH26
  HYN43_001775 [AYL94100.1]
  HYN43_008570 [AYL95345.1]
GH27
  HYN43_001855 [AYL94115.1]
  HYN43_028770 (fragment) [AYL99021.1]
GH28
  HYN43_009690 [AYL95544.1]
GH29
  HYN43_002025 [AYL99281.1]
  HYN43_002040 [AYL94148.1]
  HYN43_006860 [AYL95033.1]
  HYN43_009575 [AYL95525.1]
  HYN43_009615 [AYL95533.1]
  HYN43_009715 [AYL95548.1]
  HYN43_010155 [AYL95631.1]
  HYN43_014605 [AYL96452.1]
  HYN43_015395 [AYL96598.1]
  HYN43_016450 [AYL96793.1]
  HYN43_016455 [AYL96794.1]
GH30
  HYN43_000880 [AYL93933.1]
  HYN43_003670 [AYL94451.1]
  HYN43_014790 [AYL96487.1]
  HYN43_023980 [AYL98157.1]
  HYN43_023990 [AYL99569.1]
  HYN43_024240 [AYL98201.1]
GH31
  HYN43_011105 [AYL95801.1]
  HYN43_016640 [AYL96828.1]
  HYN43_021585 [AYL97725.1]
GH32
  HYN43_009805 [AYL95565.1]
  HYN43_010185 [AYL95637.1]
  HYN43_016065 [AYL96722.1]
GH33
  HYN43_011120 (fragment) [AYL95804.1]
GH35
  HYN43_003680 [AYL94453.1]
  HYN43_016085 [AYL96726.1]
  HYN43_019815 [AYL97414.1]
  HYN43_022695 [AYL97928.1]
GH36
  HYN43_000770 [AYL93913.1]
  HYN43_005695 [AYL94826.1]
  HYN43_014620 [AYL96455.1]
GH37
  HYN43_010375 (TreA) [AYL95668.1]
GH38
  HYN43_003440 [AYL94409.1]
GH39
  HYN43_009585 [AYL95527.1]
  HYN43_014835 [AYL96496.1]
GH42
  HYN43_019380 [AYL99499.1]
GH43
  HYN43_003845 [AYL94483.1]
  HYN43_007180 [AYL95090.1]
  HYN43_009670 [AYL95541.1]
  HYN43_010260 [AYL95649.1]
  HYN43_011215 [AYL95822.1]
  HYN43_011795 [AYL95928.1]
  HYN43_012685 [AYL96091.1]
  HYN43_014710 [AYL96472.1]
  HYN43_015435 [AYL96605.1]
  HYN43_015445 [AYL96606.1]
  HYN43_019385 [AYL97338.1]
  HYN43_024930 [AYL98330.1]
  HYN43_028745 [AYL99016.1]
  HYN43_028795 (fragment) [AYL99641.1]
  HYN43_028800 [AYL99026.1]
  HYN43_028965 [AYL99055.1]
GH43+CBM13
  HYN43_007165 [AYL95087.1]
GH43+CBM6
  HYN43_007190 [AYL99358.1]
GH51
  HYN43_001770 [AYL99277.1]
  HYN43_007175 [AYL95089.1]
  HYN43_012365 [AYL96031.1]
  HYN43_028790 [AYL99025.1]
GH53
  HYN43_023115 [AYL98001.1]
GH55
  HYN43_010560 [AYL99405.1]
GH65
  HYN43_010385 (fragment) [AYL99403.1]
  HYN43_016660 [AYL96832.1]
GH67
  HYN43_010240 [AYL95645.1]
GH73
  HYN43_024140 [AYL98182.1]
GH73+CBM50
  HYN43_024145 [AYL98183.1]
GH76
  HYN43_004315 [AYL94570.1]
GH78
  HYN43_002210 [AYL94178.1]
  HYN43_008950 [AYL95411.1]
  HYN43_009110 [AYL95442.1]
  HYN43_015300 [AYL96581.1]
  HYN43_017035 [AYL96904.1]
  HYN43_025015 [AYL98346.1]
GH88
  HYN43_005955 [AYL94873.1]
GH89
  HYN43_009685 [AYL99394.1]
  HYN43_016090 [AYL96727.1]
GH92
  HYN43_003445 [AYL94410.1]
  HYN43_003510 [AYL94423.1]
  HYN43_004190 [AYL94549.1]
  HYN43_005990 [AYL94879.1]
  HYN43_006810 [AYL95024.1]
  HYN43_006865 [AYL95034.1]
  HYN43_011100 [AYL95800.1]
  HYN43_012795 [AYL96113.1]
  HYN43_016075 [AYL96724.1]
  HYN43_016220 [AYL96751.1]
  HYN43_022155 [AYL97831.1]
GH95
  HYN43_007255 [AYL95102.1]
  HYN43_014610 [AYL96453.1]
  HYN43_015385 [AYL99459.1]
GH97
  HYN43_000755 [AYL93910.1]
  HYN43_007250 (fragment) [AYL95101.1]
  HYN43_009655 [AYL95538.1]
GH106
  HYN43_015305 [AYL96582.1]
GH109
  HYN43_010305 [AYL95656.1]
GH110
  HYN43_016040 [AYL96717.1]
GH125
  HYN43_018630 [AYL97198.1]
GH127
  HYN43_006275 [AYL94928.1]
  HYN43_013345 [AYL96216.1]
GH130
  HYN43_001760 [AYL94098.1]
  HYN43_010370 [AYL95667.1]
  HYN43_017955 [AYL97076.1]
GH139
  HYN43_006795 [AYL95021.1]
GH144
  HYN43_029870 [AYL99656.1]
GH146
  HYN43_006280 [AYL99343.1]
GH154
  HYN43_015440 [AYL99461.1]
GHnc+CBM13
  HYN43_003665 [AYL94450.1]
GHnc
  HYN43_006815 [AYL95025.1]
  HYN43_012065 [AYL95977.1]
  HYN43_012305 [AYL96021.1]
  HYN43_029160 [AYL99092.1]
GT1
  HYN43_020305 [AYL97498.1]
GT2
  HYN43_000080 [AYL93787.1]
  HYN43_000090 [AYL93789.1]
  HYN43_001965 [AYL94135.1]
  HYN43_004450 [AYL94593.1]
  HYN43_006735 [AYL95011.1]
  HYN43_006740 [AYL95012.1]
  HYN43_007385 [AYL95126.1]
  HYN43_007390 [AYL95127.1]
  HYN43_007585 [AYL95163.1]
  HYN43_007590 [AYL95164.1]
  HYN43_008115 [AYL95259.1]
  HYN43_008120 [AYL95260.1]
  HYN43_009215 [AYL95462.1]
  HYN43_011380 [AYL95852.1]
  HYN43_011415 [AYL95859.1]
  HYN43_011420 [AYL95860.1]
  HYN43_011440 [AYL95864.1]
  HYN43_012180 [AYL95997.1]
  HYN43_012205 [AYL96002.1]
  HYN43_013470 [AYL96239.1]
  HYN43_015795 [AYL96673.1]
  HYN43_016550 [AYL96812.1]
  HYN43_018200 [AYL97122.1]
  HYN43_018790 [AYL97230.1]
  HYN43_018880 [AYL97248.1]
  HYN43_018890 [AYL99492.1]
  HYN43_018910 [AYL97253.1]
  HYN43_018920 [AYL97255.1]
  HYN43_018930 [AYL97257.1]
  HYN43_018970 [AYL97264.1]
  HYN43_019460 [AYL97353.1]
  HYN43_020365 [AYL97509.1]
  HYN43_023205 [AYL98017.1]
  HYN43_024440 [AYL98237.1]
  HYN43_025510 [AYL98432.1]
  HYN43_029985 [AYL99239.1]
GT4
  HYN43_004455 [AYL94594.1]
  HYN43_004460 [AYL94595.1]
  HYN43_004485 [AYL94599.1]
  HYN43_005705 [AYL94828.1]
  HYN43_007545 [AYL95157.1]
  HYN43_007570 [AYL95161.1]
  HYN43_008100 (fragment) [AYL99370.1]
  HYN43_008105 [AYL95257.1]
  HYN43_011005 [AYL95783.1]
  HYN43_011060 [AYL95793.1]
  HYN43_011375 [AYL95851.1]
  HYN43_012190 [AYL95999.1]
  HYN43_012210 [AYL96003.1]
  HYN43_012215 [AYL96004.1]
  HYN43_012270 [AYL96015.1]
  HYN43_017865 [AYL97059.1]
  HYN43_017870 [AYL97060.1]
  HYN43_018055 [AYL97094.1]
  HYN43_018215 [AYL97125.1]
  HYN43_018815 [AYL97235.1]
  HYN43_018915 [AYL97254.1]
  HYN43_018950 [AYL97260.1]
  HYN43_018960 [AYL97262.1]
  HYN43_019570 [AYL97370.1]
  HYN43_020370 [AYL97510.1]
  HYN43_022650 [AYL97920.1]
  HYN43_025495 [AYL98429.1]
  HYN43_026665 (BshA) [AYL98636.1]
  HYN43_026925 [AYL98683.1]
GT5
  HYN43_021565 (fragment) [AYL97721.1]
  HYN43_024805 [AYL98307.1]
GT9
  HYN43_000095 [AYL93790.1]
  HYN43_005105 [AYL94712.1]
  HYN43_007940 (fragment) [AYL95227.1]
  HYN43_008150 [AYL95266.1]
GT19
  HYN43_021895 [AYL97782.1]
GT20
  HYN43_009315 [AYL95481.1]
GT26
  HYN43_011030 [AYL95788.1]
GT28
  HYN43_018660 (MurG) [AYL97204.1]
GT30
  HYN43_030005 [AYL99243.1]
GT51
  HYN43_001240 [AYL99271.1]
  HYN43_011445 (PbpC) [AYL95865.1]
  HYN43_012805 [AYL96115.1]
  HYN43_023940 [AYL98150.1]
  HYN43_027560 [AYL98798.1]
GTnc
  HYN43_005055 [AYL94702.1]
  HYN43_008095 [AYL95256.1]
  HYN43_012440 [AYL96046.1]
  HYN43_018205 [AYL97123.1]
  HYN43_018935 [AYL97258.1]
  HYN43_018940 [AYL99493.1]
  HYN43_024460 [AYL98240.1]
PL38
  HYN43_021130 [AYL97640.1]
  HYN43_021160 [AYL97646.1]
CE1+CBM48+CE1
  HYN43_007195 [AYL95092.1]
CE2
  HYN43_014925 [AYL96512.1]
  HYN43_026380 [AYL98584.1]
CE4
  HYN43_023285 [AYL98031.1]
  HYN43_026970 [AYL98692.1]
CE6
  HYN43_007220 [AYL95096.1]
CE7
  HYN43_000965 [AYL93946.1]
  HYN43_000975 [AYL93948.1]
CE9
  HYN43_029635 (NagA) [AYL99179.1]
CE11
  HYN43_024345 [AYL98220.1]
CE14
  HYN43_017540 (Bshb1) [AYL97000.1]
CE15
  HYN43_010270 (fragment) [AYL95650.1]
CBM6
  HYN43_012115 [AYL99428.1]
  HYN43_014510 [AYL96433.1]
CBM13
  HYN43_021395 [AYL97689.1]
CBM48+CE1
  HYN43_007210 [AYL95094.1]
CBM48+CBM48+CBM48
  HYN43_015715 [AYL96658.1]
CBM48+GH13
  HYN43_016630 (GlgB) [AYL96827.1]
  HYN43_026445 (GlgX) [AYL98596.1]
  HYN43_028690 [AYL99005.1]
  HYN43_029485 [AYL99152.1]
CBM50
  HYN43_014955 [AYL96518.1]
CBM67+GH78
  HYN43_003530 [AYL94427.1]